Flavonoid, isoflavonoid, and polyphenol metabolism in Parabacteroides johnsonii CL02T12C29
Subsystem of AGORA2 Parabacteroides johnsonii CL02T12C29, a genome-scale metabolic model of Parabacteroides johnsonii CL02T12C29, version 2.01. It holds 11 reactions and 12 genes.
Reactions are grouped by the subsystem they have in other AGORA2 strains.

- S-Adenosyl-L-methionine + zymosterol <=> S-Adenosyl-L-homocysteine + Fecosterol + H+ in the cytoplasm. S-Adenosyl-L-methionine:zymosterol C-methyltransferase, encoded by HMPREF1077_RS02015 or WP_008154392.1.
- S-Adenosyl-L-methionine + Cycloartenol <=> 24-Methylenecycloartanol + S-Adenosyl-L-homocysteine + H+ in the cytoplasm. S-Adenosyl-L-methionine: Cycloartenol Methyltransferase, encoded by WP_008154392.1 or HMPREF1077_RS02015.
- 16-Methoxy-2,3-dihydro-3-hydroxytabersonine + S-Adenosyl-L-methionine <=> S-Adenosyl-L-homocysteine + Deacetoxyvindoline + H+ in the cytoplasm. S-adenosyl-L-methionine:16-methoxy-2,3-dihydro-3-hydroxytabersonine N-methyltransferase, encoded by HMPREF1077_RS06185 or WP_008150140.1.
- Deoxylimonate + H2O <=> Deoxylimononic acid D-ring-lactone + H+ in the cytoplasm. Deoxylimonate A-ring-lactonohydrolase, encoded by WP_008154470.1 or WP_008155542.1 or HMPREF1077_RS02340.
- gamma-Coniceine + NADPH <=> Coniine + NADP+ in the cytoplasm. Gamma-Coniceine reductase, encoded by WP_008152345.1.
- 4-Methylumbelliferyl acetate + H2O <=> Acetate + H+ + Hymecromone in the cytoplasm. 4-Methylumbelliferyl-acetate acylhydrolase, encoded by HMPREF1077_RS15250.
- NAD+ + (R)-Mandelate <=> Benzoylformate + H+ + NADH in the cytoplasm. (R)-mandelate:NAD+ 2-oxidoreductase, encoded by HMPREF1077_RS09200 or WP_008146330.1.
- H2O + NAD+ + (R)-(+)-Citronellal <=> Citronellate + 2 H+ + NADH in the cytoplasm. (R)-(+)-Citronellal:NAD+ Oxidoreductase, encoded by WP_008146330.1 or HMPREF1077_RS09200.
- H2O + NAD+ + (S)-3,7-Dimethyloct-6-enal <=> Citronellate + 2 H+ + NADH in the cytoplasm. (S)-(-)-Citronellal:NAD+ Oxidoreductase, encoded by WP_008146330.1 or HMPREF1077_RS09200.
- Violaxanthin <=> Neoxanthin in the cytoplasm. violaxanthin-neoxanthin isomerase (epoxide-opening), encoded by HMPREF1077_RS06170.
- 9-cis-Neoxanthin <=> 9-cis-Violaxanthin in the cytoplasm. violaxanthin-neoxanthin isomerase (epoxide-opening), encoded by HMPREF1077_RS06170.

Genes: HMPREF1077_RS02015, WP_008154392.1, WP_008154470.1, WP_008155542.1, HMPREF1077_RS02340, WP_008152345.1, HMPREF1077_RS15250, HMPREF1077_RS06185, WP_008150140.1, HMPREF1077_RS09200, WP_008146330.1, HMPREF1077_RS06170